A KEGG organism pathway
Organism: Eubacterium siraeum V10Sc8a (Prokaryotes > Bacteria > Clostridia > unclassified Oscillospiraceae)
Derived from the reference map by orthology, which does not show that the pathway is active here.

[Reactions]
- 4-Hydroxy-2-oxopentanoate => Acetaldehyde. Acetaldehyde + Pyruvate <=> 4-Hydroxy-2-oxopentanoate (R00750, EC 4.1.3.39). Catalysed by 4-hydroxy 2-oxovalerate aldolase: ES1_22750.
- Phenylacetic acid => Phenylacetyl-CoA. ATP + Phenylacetic acid + CoA <=> AMP + Diphosphate + Phenylacetyl-CoA (R02539, EC 6.2.1.30). Catalysed by phenylacetate-CoA ligase: ES1_01680, ES1_02900, ES1_17630.
- Phenylacetyl-CoA => Phenylacetic acid. Phenylacetyl-CoA + H2O <=> Phenylacetic acid + CoA (R09840, EC 3.1.2.-). Catalysed by acyl-CoA thioesterase: ES1_06650.
- Phenylpyruvate <=> L-Phenylalanine. L-Phenylalanine + 2-Oxoglutarate <=> Phenylpyruvate + L-Glutamate (R00694, EC 2.6.1.9). Catalysed by histidinol-phosphate aminotransferase: ES1_21970.

[Compounds on the reference map, across all species]
Pyruvate; Acetyl-CoA; Succinate; L-Phenylalanine; L-Tyrosine; Acetaldehyde; Succinyl-CoA; Fumarate; Phenylpyruvate; trans-Cinnamate; Benzoyl-CoA; Phenylacetyl-CoA; 2-Hydroxy-2,4-pentadienoate; Phenylacetaldehyde; 4-Hydroxyphenylacetate; 3-(2-Hydroxyphenyl)propanoate; trans-2-Hydroxycinnamate; alpha-Oxo-benzeneacetic acid; 3-Oxoadipyl-CoA; D-Phenylalanine; 2-Phenylacetamide; 2-Hydroxy-3-phenylpropenoate; N-Acetyl-L-phenylalanine; 4-Hydroxy-2-oxopentanoate; 3-(2,3-Dihydroxyphenyl)propanoate; Phenylacetylglutamine; 2-Hydroxy-6-oxonona-2,4-diene-1,9-dioate; Phenethylamine; 3-Hydroxyphenylacetate; Phenylacetylglycine; Phenyllactate; Phenylpropanoate; 2-Hydroxyphenylacetate; Phenylethyl alcohol; 2,6-Dihydroxyphenylacetate; Phenylacetic acid; 3-(3-Hydroxyphenyl)propanoic acid; cis-3-(Carboxy-ethyl)-3,5-cyclo-hexadiene-1,2-diol; trans-3-Hydroxycinnamate; cis-3-(3-Carboxyethenyl)-3,5-cyclohexadiene-1,2-diol; trans-2,3-Dihydroxycinnamate; 2-Hydroxy-6-ketononatrienedioate; 5-Carboxy-2-pentenoyl-CoA; (3S)-3-Hydroxyadipyl-CoA; Phenylglyoxylyl-CoA; 3-Oxo-5,6-dehydrosuberyl-CoA; 3-Oxo-5,6-dehydrosuberyl-CoA semialdehyde; 2-Oxepin-2(3H)-ylideneacetyl-CoA; 2-(1,2-Epoxy-1,2-dihydrophenyl)acetyl-CoA

Name of this pathway: Phenylalanine metabolism - Eubacterium siraeum V10Sc8a
KEGG pathway esr00360
Class: Metabolism > Amino acid metabolism

[Related pathways]
- Glycolysis / Gluconeogenesis; Citrate cycle (TCA cycle); Tyrosine metabolism; Benzoate degradation; Phenylalanine, tyrosine and tryptophan biosynthesis
